EMBL GEMs Pseudonocardia dioxanivorans CB1190: Methionine Metabolism
Organism: Pseudonocardia dioxanivorans CB1190
19 reactions and 16 genes.
The model file names no subsystems; reactions are grouped by the subsystem or pathway that their identifiers have in BiGG, VMH, KEGG or MetaCyc, so a group may be only a fragment of its pathway.

1. Homoserine O trans acetylase (HSERTA), EC 2.3.1.31
   Acetyl-CoA + L-Homoserine <-> CoA + O Acetyl L homoserine  (cytosol)
   Genes: WP_013674996.1 or WP_013675886.1 or WP_013676744.1

2. O acetylhomoserine  thiol  lyase (AHSERL2), EC 2.5.1.49
   Hydrogen sulfide + O Acetyl L homoserine -> Acetate + H+ + L-Homocysteine  (cytosol)
   Genes: WP_013674005.1 or WP_013674996.1

3. Adenosylhomocysteinase (AHCi), EC 3.3.1.1
   S-Adenosyl-L-homocysteine + H2O <-> Adenosine + L-Homocysteine  (cytosol)
   Genes: WP_013677230.1

4. Cystathionine beta synthase (CYSTS), EC 4.2.1.22
   L-Homocysteine + L-Serine -> L-Cystathionine + H2O  (cytosol)
   Genes: WP_013673130.1

5. Cystathionine g lyase (CYSTGL), EC 4.4.1.1
   L-Cystathionine + H2O -> 2-Oxobutanoate + L-Cysteine + Ammonium  (cytosol)
   Genes: WP_013674005.1 or WP_013675723.1

6. Metb1 (METB1), EC 2.5.1.48
   L-Cysteine + O Acetyl L homoserine -> Acetate + L-Cystathionine + H+  (cytosol)
   Genes: WP_013674005.1

7. Cystathionine b-lyase (CYSTL), EC 4.4.1.8
   L-Cystathionine + H2O -> L-Homocysteine + Ammonium + Pyruvate  (cytosol)
   Genes: WP_013672521.1 or WP_013676745.1

8. Homocysteine S-methyltransferase (HCYSMT), EC 2.1.1.10
   S-Adenosyl-L-methionine + L-Homocysteine -> S-Adenosyl-L-homocysteine + H+ + L-Methionine  (cytosol)
   Genes: WP_013677645.1

9. Methionine adenosyltransferase (METAT), EC 2.5.1.6
   ATP + H2O + L-Methionine -> S-Adenosyl-L-methionine + Phosphate + Diphosphate  (cytosol)
   Genes: WP_013674257.1 or WP_013678840.1

10. Methionine g lyase (METGL), EC 4.4.1.11
   H2O + L-Methionine -> 2-Oxobutanoate + Ammonium + Methanethiol  (cytosol)
   Genes: WP_013675723.1

11. Methionine oxidation (spontaneous) (METOX1s)
   Hydrogen peroxide + L-Methionine -> H2O + L-Methionine Sulfoxide  (cytosol)
   Genes: none (spontaneous)

12. L-methionine-S-oxide reductase (METSOXR1), EC 1.8.4.14
   L-Methionine Sulfoxide + Reduced thioredoxin -> H2O + L-Methionine + Oxidized thioredoxin  (cytosol)
   Genes: WP_013678307.1

13. Methionine oxidation 2 (spontaneous) (METOX2s)
   Hydrogen peroxide + L-Methionine -> H2O + L-methionine-R-sulfoxide  (cytosol)
   Genes: none (spontaneous)

14. L-methionine-R-sulfoxide reductase (METSOXR2), EC 1.8.4.14
   L-methionine-R-sulfoxide + Reduced thioredoxin -> H2O + L-Methionine + Oxidized thioredoxin  (cytosol)
   Genes: WP_013675023.1

15. Methionine synthase (METS), EC 2.1.1.13
   5-Methyltetrahydrofolate + L-Homocysteine -> H+ + L-Methionine + 5,6,7,8-Tetrahydrofolate  (cytosol)
   Genes: WP_013672344.1 or WP_013675436.1

16. O-succinylhomoserine lyase (L-cysteine) (SHSL1), EC 2.5.1.48
   L-Cysteine + O-Succinyl-L-homoserine -> L-Cystathionine + H+ + Succinate  (cytosol)
   Genes: WP_013674005.1 or WP_013674996.1 or WP_013675723.1

17. Homoserine O-succinyltransferase (HSST), EC 2.3.1.46
   L-Homoserine + Succinyl-CoA -> CoA + O-Succinyl-L-homoserine  (cytosol)

18. O-succinylhomoserine lyase (H2S) (SHSL2r), EC 2.5.1.48
   Hydrogen sulfide + O-Succinyl-L-homoserine -> H+ + L-Homocysteine + Succinate  (cytosol)
   Genes: WP_013674005.1 or WP_013674996.1 or WP_013675723.1

19. O succinylhomoserine lyase  elimination   reversible (SHSL4r), EC 4.2.99.9
   H2O + O-Succinyl-L-homoserine -> 2-Oxobutanoate + H+ + Ammonium + Succinate  (cytosol)
   Genes: WP_013674005.1 or WP_013675723.1

Genes: WP_013677230.1, WP_013674005.1, WP_013674996.1, WP_013675723.1, WP_013672521.1, WP_013676745.1, WP_013673130.1, WP_013677645.1, WP_013675886.1, WP_013676744.1, WP_013674257.1, WP_013678840.1, WP_013672344.1, WP_013675436.1, WP_013678307.1, WP_013675023.1